Pathway: Lysine degradation - Polynucleobacter paludilacus
KEGG pathway ppal00310
Organism: Polynucleobacter paludilacus (Prokaryotes > Bacteria > Betaproteobacteria > Polynucleobacter)
The steps and any description are KEGG's general ones. This genome's genes are matched to them by orthology.
Class: Metabolism > Amino acid metabolism

[Reactions]
* 5-Oxopentanoate <=> Glutarate. 5-Oxopentanoate + NAD+ + H2O <=> Glutarate + NADH + H+ (R02401, EC 1.2.1.20). Catalysed by succinate-semialdehyde dehydrogenase / glutarate-semialdehyde dehydrogenase: AOC06_01370.
* Glutarate => Glutaryl-CoA. Glutarate + Succinyl-CoA <=> Glutaryl-CoA + Succinate (R13035, EC 2.8.3.-). Catalysed by glutaryl-CoA transferase: AOC06_04760.
* Crotonoyl-CoA => (S)-3-Hydroxybutanoyl-CoA. (S)-3-Hydroxybutanoyl-CoA <=> Crotonoyl-CoA + H2O (R03026, EC 4.2.1.17). Catalysed by enoyl-CoA hydratase: AOC06_00800.
* Acetoacetyl-CoA => Acetyl-CoA. 2 Acetyl-CoA <=> CoA + Acetoacetyl-CoA (R00238, EC 2.3.1.9). Catalysed by acetyl-CoA C-acetyltransferase: AOC06_04640.
* [Dihydrolipoyllysine-residue succinyltransferase] S-glutaryldihydrolipoyllysine => Glutaryl-CoA. Glutaryl-CoA + Enzyme N6-(dihydrolipoyl)lysine <=> CoA + [Dihydrolipoyllysine-residue succinyltransferase] S-glutaryldihydrolipoyllysine (R02571, EC 2.3.1.61). Catalysed by 2-oxoglutarate dehydrogenase E2 component (dihydrolipoamide succinyltransferase): odhB (AOC06_04975).
* Enzyme N6-(dihydrolipoyl)lysine => Enzyme N6-(lipoyl)lysine. Enzyme N6-(dihydrolipoyl)lysine + NAD+ <=> Enzyme N6-(lipoyl)lysine + NADH + H+ (R07618, EC 1.8.1.4). Catalysed by dihydrolipoyl dehydrogenase: lpdA (AOC06_03795), lpdA (AOC06_04970).
